Respiration in Paenibacillus ihumii DSM 100664
Subsystem of AGORA2 Paenibacillus ihumii DSM 100664, a genome-scale metabolic model of Paenibacillus ihumii DSM 100664, version 2.01. It holds 18 reactions and 30 genes.
Reactions are grouped by the subsystem they have in other AGORA2 strains.

reaction | equation | compartment | EC | gene rule | PMID
ATP synthase (four protons for one ATP) | ADP [cytoplasm] + 4 proton [extracellular] + hydrogenphosphate [cytoplasm] ⇌ ATP [cytoplasm] + Water [cytoplasm] + 3 proton [cytoplasm] | several | 3.6.3.14 | (BN2762_RS05900 and BN2762_RS05920 and BN2762_RS05905 and (BN2762_RS05915 or BN2762_RS18880) and BN2762_RS05910) or BN2762_RS05935 or BN2762_RS05930 | -
FMNH2-dependent monooxygenase | Reduced FMN + Isethionic acid + O2 → FMN + glycolaldehyde + Water + proton + Sulfite | cytoplasm | 1.14.14.5 | BN2762_RS10855 | -
FMNH2-dependent monooxygenase (methanesulfonate) | Reduced FMN + methanesulfonate + O2 → formaldehyde + FMN + Water + proton + Sulfite | cytoplasm | 1.14.14.34, 1.14.14.5, 1.14.14. | BN2762_RS10855 | -
FMNH2-dependent monooxygenase (ethanesulfonate) | ethanesulfonate + Reduced FMN + O2 → Acetaldehyde + FMN + Water + proton + Sulfite | cytoplasm | - | BN2762_RS10855 | -
FMNH2-dependent monooxygenase (butanesulfonate) | butanesulfonate + Reduced FMN + O2 → Butanal + FMN + Water + proton + Sulfite | cytoplasm | 1.14.14.5 | BN2762_RS10855 | -
FMNH2-dependent monooxygenase (sulfoacetate) | Reduced FMN + O2 + sulfoacetate → FMN + glyoxylate + Water + proton + Sulfite | cytoplasm | - | BN2762_RS10855 | -
Fe2 NAD oxidoreductase | 2 Fe2+ + proton + Nicotinamide adenine dinucleotide ⇌ 2 Fe3+ + Nicotinamide adenine dinucleotide - reduced | cytoplasm | - | - | -
hydrogenase (ubiquinone-8: 2 protons) | Hydrogen [cytoplasm] + 2 proton [cytoplasm] + Ubiquinone-8 [cytoplasm] → 2 proton [extracellular] + Ubiquinol-8 [cytoplasm] | several | 1.12.99.6 | BN2762_RS06365 or BN2762_RS01245 | -
NADH dehydrogenase (ubiquinone-8 ) | proton + Nicotinamide adenine dinucleotide - reduced + Ubiquinone-8 → Nicotinamide adenine dinucleotide + Ubiquinol-8 | cytoplasm | 1.6.5.3 | BN2762_RS08310 or BN2762_RS23965 or BN2762_RS04670 or BN2762_RS08500 or BN2762_RS04710 or BN2762_RS22425 | -
NADH dehydrogenase (demethylmenaquinone-8 & 0 protons) | 2-Demethylmenaquinone 8 + proton + Nicotinamide adenine dinucleotide - reduced → 2-Demethylmenaquinol 8 + Nicotinamide adenine dinucleotide | cytoplasm | 1.6.5.3 | BN2762_RS08310 or BN2762_RS04710 or BN2762_RS04670 or BN2762_RS23965 or BN2762_RS08500 | -
Nitrate reductase (Ubiquinol-8) | 2 proton [cytoplasm] + Nitrate [cytoplasm] + Ubiquinol-8 [cytoplasm] → Water [cytoplasm] + 2 proton [extracellular] + Nitrite [cytoplasm] + Ubiquinone-8 [cytoplasm] | several | 1.7.99.4 | BN2762_RS03840 and BN2762_RS03850 and BN2762_RS03845 and BN2762_RS03855 | -
nitrite Reductase (NADH) | 5 proton + 3 Nicotinamide adenine dinucleotide - reduced + Nitrite → 2 Water + 3 Nicotinamide adenine dinucleotide + Ammonium | cytoplasm | 1.7.1.15 | BN2762_RS14470 and BN2762_RS14465 | -
Nitrite reductase (NADP) | 5 proton + 3 Nicotinamide adenine dinucleotide phosphate - reduced + Nitrite → 2 Water + 3 Nicotinamide adenine dinucleotide phosphate + Ammonium | cytoplasm | 1.7.1.4 | BN2762_RS14465 or BN2762_RS14470 | -
cytochrome-c oxidase (2 protons) | 2 Ferrocytochrome C + 2 proton + 0.5 O2 → 2 Ferricytochrome c + Water | cytoplasm | 1.9.3.1 | BN2762_RS08395 or BN2762_RS08380 or BN2762_RS08390 or BN2762_RS08385 | -
Cytochrome-c reductase (menaquinol 7: 3 protons) | 2 Ferricytochrome c [cytoplasm] + proton [cytoplasm] + Menaquinol 7 [cytoplasm] ⇌ 2 Ferrocytochrome C [cytoplasm] + 3 proton [extracellular] + Menaquinone 7 [cytoplasm] | several | 1.10.2.2 | BN2762_RS15275 and BN2762_RS15265 and BN2762_RS15270 | -
cytochrome-c oxidase (H+/e- = 2) | 2 Ferrocytochrome C [cytoplasm] + 6 proton [cytoplasm] + 0.5 O2 [cytoplasm] → 2 Ferricytochrome c [cytoplasm] + Water [cytoplasm] + 4 proton [extracellular] | several | 1.9.3.1 | BN2762_RS08395 and BN2762_RS08380 and BN2762_RS08385 and BN2762_RS08390 | -
NADH dehydrogenase (menaquinone-8 & 0 protons) | proton + Menaquinone 8 + Nicotinamide adenine dinucleotide - reduced → Menaquinol 8 + Nicotinamide adenine dinucleotide | cytoplasm | 1.6.5.3 | BN2762_RS08310 or BN2762_RS04670 or BN2762_RS23965 or BN2762_RS08500 or BN2762_RS04710 | -
Nitrate reductase (Menaquinol-8) | 2 proton [cytoplasm] + Menaquinol 8 [cytoplasm] + Nitrate [cytoplasm] → Water [cytoplasm] + 2 proton [extracellular] + Menaquinone 8 [cytoplasm] + Nitrite [cytoplasm] | several | 1.7.99.4 | BN2762_RS14465 or (BN2762_RS03855 and BN2762_RS03850 and BN2762_RS03845 and BN2762_RS03840) | -

Genes: BN2762_RS05900, BN2762_RS05920, BN2762_RS05905, BN2762_RS05915, BN2762_RS18880, BN2762_RS05910, BN2762_RS05935, BN2762_RS05930, BN2762_RS08395, BN2762_RS08380, BN2762_RS08390, BN2762_RS08385, BN2762_RS15275, BN2762_RS15265, BN2762_RS15270, BN2762_RS10855, BN2762_RS06365, BN2762_RS01245, BN2762_RS08310, BN2762_RS04670, BN2762_RS23965, BN2762_RS08500, BN2762_RS04710, BN2762_RS22425, BN2762_RS03840, BN2762_RS03850, BN2762_RS03845, BN2762_RS03855, BN2762_RS14465, BN2762_RS14470